EMBL GEMs Chlorobaculum parvum NCIB 8327: Murein Recycling
Organism: Chlorobaculum parvum NCIB 8327
30 reactions and 13 genes.
The model file names no subsystems; reactions are grouped by the subsystem or pathway that their identifiers have in BiGG, VMH, KEGG or MetaCyc, so a group may be only a fragment of its pathway.

reaction | equation | compartment | EC | gene rule | PMID
D alanine D alanine dipeptidase | D-Alanyl-D-alanine + H2O → 2 D-Alanine | periplasm | 3.4.13.22 | - | -
Murein D,D-endopeptidase (murein3px4p) (periplasm) | H2O + Two disacharide linked murein units, tripeptide crosslinked tetrapeptide (A2pm->D-ala) (middle of chain) → Two linked disacharide tetrapeptide and tripeptide murein units (uncrosslinked, middle of chain) | periplasm | - | WP_049755836.1 | -
Murein lytic transglycosylase (murein4p3p) (periplasm) | Two linked disacharide tetrapeptide and tripeptide murein units (uncrosslinked, middle of chain) → N-Acetyl-D-glucosamine(anhydrous)N-Acetylmuramyl-tripeptide + N-Acetyl-D-glucosamine(anhydrous)N-Acetylmuramyl-tetrapeptide | periplasm | - | WP_012502470.1 | -
GlcNAc-anhMurNAc tripeptide transport in via proton symport (periplasm) | N-Acetyl-D-glucosamine(anhydrous)N-Acetylmuramyl-tripeptide [periplasm] + H+ [periplasm] → N-Acetyl-D-glucosamine(anhydrous)N-Acetylmuramyl-tripeptide [cytosol] + H+ [cytosol] | several | - | - | -
N-Acetyl-D-glucosamine(anhydrous)N-Acetylmuramyl-tripeptide amidase | N-Acetyl-D-glucosamine(anhydrous)N-Acetylmuramyl-tripeptide + H2O → L-alanine-D-glutamate-meso-2,6-diaminoheptanedioate + N-Acetyl-D-glucosamine(anhydrous)N-Acetylmuramic acid | cytosol | - | WP_012503238.1 | -
L-alanyl-gamma-D-glutamyl-meso-diaminopimelate hydrolase | L-alanine-D-glutamate-meso-2,6-diaminoheptanedioate + H2O → Meso-2,6-Diaminoheptanedioate + L-alanine-D-glutamate | cytosol | - | - | -
L-alanyl-gamma-glutamate epimerase | L-alanine-D-glutamate ⇌ L-alanine-L-glutamate | cytosol | 5.1.1.20 | - | -
L-alanyl-gamma-L-glutamate peptidase | L-alanine-L-glutamate + H2O → L-Alanine + L-Glutamate | cytosol | 3.4.13.18 | WP_012502254.1 | -
UDP-N-acetylmuramate:L-alanyl-gamma-D-glutamyl-meso-diaminopimelate ligase | L-alanine-D-glutamate-meso-2,6-diaminoheptanedioate + ATP + UDP-N-acetylmuramate → ADP + H+ + Phosphate + UDP-N-acetylmuramoyl-L-alanyl-D-gamma-glutamyl-meso-2,6-diaminopimelate | cytosol | - | WP_012502800.1 | -
N-Acetyl-D-glucosamine(anhydrous)N-Acetylmuramyl beta -1,4-N-acetylglucosaminidase | N-Acetyl-D-glucosamine(anhydrous)N-Acetylmuramic acid + H2O → N-Acetyl-D-glucosamine + 1,6-anhydrous-N-Acetylmuramate | cytosol | - | WP_012502958.1 or WP_012503220.1 | -
N-acetylglucosamine kinase | N-Acetyl-D-glucosamine + ATP → N-Acetyl-D-glucosamine 6-phosphate + ADP + H+ | cytosol | 2.7.1.59 | - | -
1,6-anhydrous-N-Acetylmuramate kinase | 1,6-anhydrous-N-Acetylmuramate + ATP + H2O → N-acetylmuramate 6-phosphate + ADP + H+ | cytosol | - | - | -
N-Acetyl-D-glucosamine(anhydrous)N-Acetylmuramyl-tripeptide beta -1,4-N-acetylglucosaminidase | N-Acetyl-D-glucosamine(anhydrous)N-Acetylmuramyl-tripeptide + H2O → N-Acetyl-D-glucosamine + 1,6-anhydrous-N-Acetylmuramyl-tripeptide | cytosol | - | WP_012502958.1 or WP_012503220.1 | -
Anhydrous-N-Acetylmuramyl-tripeptide amidase | 1,6-anhydrous-N-Acetylmuramyl-tripeptide + H2O → L-alanine-D-glutamate-meso-2,6-diaminoheptanedioate + 1,6-anhydrous-N-Acetylmuramate | cytosol | - | WP_012503238.1 | -
GlcNAc-anhMurNAc tetrapeptide transport in via proton symport (periplasm) | N-Acetyl-D-glucosamine(anhydrous)N-Acetylmuramyl-tetrapeptide [periplasm] + H+ [periplasm] → N-Acetyl-D-glucosamine(anhydrous)N-Acetylmuramyl-tetrapeptide [cytosol] + H+ [cytosol] | several | - | - | -
N-Acetyl-D-glucosamine(anhydrous)N-Acetylmuramyl-tetrapeptide amidase | N-Acetyl-D-glucosamine(anhydrous)N-Acetylmuramyl-tetrapeptide + H2O → L-alanine-D-glutamate-meso-2,6-diaminoheptanedioate-D-alanine + N-Acetyl-D-glucosamine(anhydrous)N-Acetylmuramic acid | cytosol | - | WP_012503238.1 | -
Tetrapeptide L,D-carboxypeptidase | L-alanine-D-glutamate-meso-2,6-diaminoheptanedioate-D-alanine + H2O → L-alanine-D-glutamate-meso-2,6-diaminoheptanedioate + D-Alanine | cytosol | - | WP_012501306.1 | -
UDP-N-acetylmuramate:L-alanyl-gamma-D-glutamyl-meso-diaminopimelate-D-alanine ligase | L-alanine-D-glutamate-meso-2,6-diaminoheptanedioate-D-alanine + ATP + UDP-N-acetylmuramate → ADP + H+ + Phosphate + UDP-N-acetylmuramoyl-L-alanyl-D-gamma-glutamyl-meso-2,6-diaminopimelate-D-alanine | cytosol | - | WP_012502800.1 | -
UDP-N-acetylmuramoyl-L-alanyl-D-gamma-glutamyl-meso-2,6-diaminopimelate-D-alanine L,D-carboxypeptidase | H2O + UDP-N-acetylmuramoyl-L-alanyl-D-gamma-glutamyl-meso-2,6-diaminopimelate-D-alanine → D-Alanine + UDP-N-acetylmuramoyl-L-alanyl-D-gamma-glutamyl-meso-2,6-diaminopimelate | cytosol | - | WP_012501306.1 | -
N-Acetyl-D-glucosamine(anhydrous)N-Acetylmuramyl-tetrapeptide L,D-carboxypeptidase | N-Acetyl-D-glucosamine(anhydrous)N-Acetylmuramyl-tetrapeptide + H2O → D-Alanine + N-Acetyl-D-glucosamine(anhydrous)N-Acetylmuramyl-tripeptide | cytosol | - | WP_012501306.1 | -
N-Acetyl-D-glucosamine(anhydrous)N-Acetylmuramyl-tetrapeptide beta -1,4-N-acetylglucosaminidase | N-Acetyl-D-glucosamine(anhydrous)N-Acetylmuramyl-tetrapeptide + H2O → N-Acetyl-D-glucosamine + 1,6-anhydrous-N-Acetylmuramyl-tetrapeptide | cytosol | - | WP_012502958.1 or WP_012503220.1 | -
Anhydrous-N-Acetylmuramyl-tetrapeptide amidase | 1,6-anhydrous-N-Acetylmuramyl-tetrapeptide + H2O → L-alanine-D-glutamate-meso-2,6-diaminoheptanedioate-D-alanine + 1,6-anhydrous-N-Acetylmuramate | cytosol | - | WP_012503238.1 | -
Anhydrous-N-Acetylmuramyl-tetrapeptide L,D-carboxypeptidase | 1,6-anhydrous-N-Acetylmuramyl-tetrapeptide + H2O → D-Alanine + 1,6-anhydrous-N-Acetylmuramyl-tripeptide | cytosol | - | WP_012501306.1 | -
Murein D,D-endopeptidase (murein4px4px4p) (periplasm) | H2O + Three disacharide linked murein units (tetrapeptide crosslinked tetrapeptide (A2pm->D-ala) & tetrapeptide corsslinked tetrapeptide (A2pm->D-ala)) (middle of chain) → Three disacharide linked murein units (tetrapeptide crosslinked tetrapeptide (A2pm->D-ala), one uncrosslinked tetrapaptide) (middle of chain) | periplasm | - | WP_049755836.1 | -
Murein lytic transglycosylase (murein4px4p4p) (periplasm) | Three disacharide linked murein units (tetrapeptide crosslinked tetrapeptide (A2pm->D-ala), one uncrosslinked tetrapaptide) (middle of chain) → N-Acetyl-D-glucosamine(anhydrous)N-Acetylmuramyl-tetrapeptide + Two disacharide linked murein units, tetrapeptide corsslinked tetrapeptide (A2pm->D-ala) (middle of chain) | periplasm | - | WP_012502470.1 | -
Murein D,D-endopeptidase (murein4px4p) (periplasm) | H2O + Two disacharide linked murein units, tetrapeptide corsslinked tetrapeptide (A2pm->D-ala) (middle of chain) → Two linked disacharide tetrapeptide murein units (uncrosslinked, middle of chain) | periplasm | - | WP_049755836.1 | -
Murein lytic transglycosylase (murein4p4p) (periplasm) | Two linked disacharide tetrapeptide murein units (uncrosslinked, middle of chain) → 2 N-Acetyl-D-glucosamine(anhydrous)N-Acetylmuramyl-tetrapeptide | periplasm | - | WP_012502470.1 | -
Murein L,D-endopeptidase (murein3px3p) (periplasm) | H2O + Two disacharide linked murein units, tripeptide crosslinked tripeptide (A2pm->A2pm) (middle of chain) → Two linked disacharide tripeptide murein units (uncrosslinked, middle of chain) | periplasm | - | WP_012501513.1 or WP_012501539.1 or WP_012501666.1 or WP_012501799.1 or WP_012501835.1 | -
Murein lytic transglycosylase (murein3p3p) (periplasm) | Two linked disacharide tripeptide murein units (uncrosslinked, middle of chain) → 2 N-Acetyl-D-glucosamine(anhydrous)N-Acetylmuramyl-tripeptide | periplasm | - | WP_012502470.1 | -
Murein L,D-endopeptidase (murein5px3p) (periplasm) | H2O + Two disacharide linked murein units, pentapeptide corsslinked tripeptide (A2pm->A2pm) (middle of chain) → Two linked disacharide pentapeptide and tripeptide murein units (uncrosslinked, middle of chain) | periplasm | - | WP_012501513.1 or WP_012501539.1 or WP_012501666.1 or WP_012501799.1 or WP_012501835.1 | -

Genes: WP_012501306.1, WP_012503238.1, WP_012502958.1, WP_012503220.1, WP_012502254.1, WP_049755836.1, WP_012501513.1, WP_012501539.1, WP_012501666.1, WP_012501799.1, WP_012501835.1, WP_012502470.1, WP_012502800.1